Thiamine biosynthesis in Acidilobus saccharovorans 345-15

Genome GCF_000144915.1 (Crenarchaeota); 4 of 11 orthologous groups present.

- ThiD, Hydroxymethylpyrimidine/phosphomethylpyrimidine kinase (COG0351; EC 2.7.1.49;EC 2.7.4.7): ASAC_RS06460 (WP_013267191.1, 462 aa)
- ThiI, Adenylyl- and sulfurtransferase ThiI (COG0301; EC 2.8.1.4): ASAC_RS03150 (WP_013266537.1, 375 aa)
- ThiL, Thiamine monophosphate kinase (COG0611; EC 2.7.4.16): ASAC_RS06420 (WP_013267183.1, 293 aa)
- ThiR, Thiamin biosynthesis enzyme, contains thiamin monophosphate synthase domain (COG1992): ASAC_RS06460 (WP_013267191.1, 462 aa)
Not found in this genome: ThiC (COG0422), ThiS (COG2104), ThiE (COG0352), ThiG (COG2022), ThiH (COG1060), ThiM (COG2145), ThiN (COG1564)
